Organism: Caballeronia telluris. Proteins placed by automatic annotation (unreviewed entries).

Member: L-rhamnose mutarotase (EC 5.1.3.32). Genes: rhaM (AWB66_01435, A0A158FZD7)
  alpha-L-rhamnose = beta-L-rhamnose [RHEA:25584]

Pathway: L-rhamnose metabolism (carbohydrate metabolism) in Caballeronia telluris.
